Path2Models BMID000000140267: Folate biosynthesis
Organism: Korarchaeum cryptofilum (strain OPF8)
6 reactions and 8 genes.
The model assigns no subsystems; reactions are grouped by the KEGG pathway of their KEGG reaction, so a group may be only a fragment of its pathway. Arrows are two-way because the pipeline did not curate directions.

1. GTP 8,9-lyase (cyclic pyranopterin monophosphate-forming), EC 4.1.99.18
   H2O + GTP ⇌ diphosphate(3-) + cyclic pyranopterin monophosphate hydrate  (intracellular)
   Genes: moaC [Kcr_1041] or moaA [Kcr_1042]

2. R09395
   cyclic pyranopterin monophosphate hydrate + 2 a sulfur acceptor ⇌ Molybdopterin  (intracellular)
   Genes: KCR_RS01585 [Kcr_0305] or KCR_RS04025 [Kcr_0777] or Kcr_1040

3. 2-amino-4-hydroxy-6-hydroxymethyl-7,8-dihydropteridine-diphosphate:4-aminobenzoate 2-amino-4-hydroxydihydropteridine-6-methenyltransferase, EC 2.5.1.15
   2-Amino-4-hydroxy-6-hydroxymethyl-7,8-dihydropteridine diphosphate + 4-aminobenzoate ⇌ diphosphate(3-) + 7,8-dihydropteroate  (intracellular)
   Genes: folP [Kcr_0833] or MetaCyc_GH12_833_MONOMER

4. 2-amino-4-hydroxy-6-hydroxymethyl-7,8-dihydropteridine:4-aminobenzoate 2-amino-4-hydroxydihydropteridine-6-methenyltransferase, EC 2.5.1.15
   H2O + 7,8-dihydropteroate ⇌ 4-aminobenzoate + 2-amino-6-(hydroxymethyl)-7,8-dihydropteridin-4-ol  (intracellular)
   Genes: folP [Kcr_0833]

5. 4-amino-4-deoxychorismate pyruvate-lyase, EC 4.1.3.38
   H(+) + pyruvate + 4-aminobenzoate ⇌ 4-amino-4-deoxychorismate(1-)  (intracellular)

6. chorismate:L-glutamine aminotransferase, EC 2.6.1.85
   chorismate(2-) + L-glutamine zwitterion ⇌ 4-amino-4-deoxychorismate(1-) + L-glutamate  (intracellular)
   Genes: MetaCyc_GH12_499_MONOMER